MTIF3: predicted functional interactions
Reactome functional interaction network. Organism: Homo sapiens.

- MTIF3 has a predicted functional interaction (classifier score) with GFM1 (0.89), MRRF (0.94), TUFM (0.94).